One subsystem of AGORA2 Bacteroides fragilis str DS 208, a genome-scale metabolic model of Bacteroides fragilis str DS 208, version 2.01: 18 reactions and 5 genes.

1. Hydrolysis of L-alanyl-L-aspartate, EC 3.4.11.23
   L-alanyl-L-aspartate + H2O <-> L-alanine + L-aspartate  (cytosol)
   Genes: (M072_RS02975 or M072_RS09800) or M072_RS17395 or (M072_RS16930 or M072_RS07020)

2. Hydrolysis of L-alanyl-L-glutamine, EC 3.4.11.23
   L-alanyl-L-glutamine + H2O <-> L-alanine + L-glutamine  (cytosol)
   Genes: (M072_RS02975 or M072_RS09800) or M072_RS17395 or (M072_RS16930 or M072_RS07020)

3. Hydrolysis of L-alanyl-L-glutamate, EC 3.4.11.23
   L-alanyl-L-glutamate + H2O <-> L-alanine + L-glutamate  (cytosol)
   Genes: (M072_RS02975 or M072_RS09800) or M072_RS17395 or (M072_RS07020 or M072_RS16930)

4. Hydrolysis of L-alanylglycine, EC 3.4.11.23
   L-alanylglycine + H2O <-> L-alanine + Glycine  (cytosol)
   Genes: (M072_RS02975 or M072_RS09800) or M072_RS17395 or (M072_RS16930 or M072_RS07020)

5. Hydrolysis of L-alanyl-L-histidine, EC 3.4.11.23
   L-alanyl-L-histidine + H2O <-> L-alanine + L-histidine  (cytosol)
   Genes: (M072_RS09800 or M072_RS02975) or M072_RS17395 or (M072_RS07020 or M072_RS16930)

6. Hydrolysis of L-alanyl-L-leucine, EC 3.4.11.23
   L-alanyl-L-leucine + H2O <-> L-alanine + L-leucine  (cytosol)
   Genes: (M072_RS02975 or M072_RS09800) or M072_RS17395 or (M072_RS07020 or M072_RS16930)

7. Hydrolysis of L-alanyl-L-threonine, EC 3.4.11.23
   L-alanyl-L-threonine + H2O <-> L-alanine + L-threonine  (cytosol)
   Genes: (M072_RS02975 or M072_RS09800) or M072_RS17395 or (M072_RS16930 or M072_RS07020)

8. Hydrolysis of L-methionyl-L-alanine, EC 3.4.11.23
   H2O + L-methionyl-L-alanine <-> L-alanine + L-methionine  (cytosol)
   Genes: (M072_RS02975 or M072_RS09800) or M072_RS17395 or (M072_RS07020 or M072_RS16930)

9. Hydrolysis of Glycyl-L-methionine, EC 3.4.11.23
   Glycyl-L-methionine + H2O <-> Glycine + L-methionine  (cytosol)
   Genes: (M072_RS09800 or M072_RS02975) or M072_RS17395 or (M072_RS16930 or M072_RS07020)

10. Hydrolysis of Glycyl-L-asparagine, EC 3.4.11.23
   Glycyl-L-asparagine + H2O <-> L-asparagine + Glycine  (cytosol)
   Genes: (M072_RS02975 or M072_RS09800) or M072_RS17395 or (M072_RS07020 or M072_RS16930)

11. Hydrolysis of Glycyl-L-aspartate, EC 3.4.11.23
   Glycyl-L-aspartate + H2O <-> L-aspartate + Glycine  (cytosol)
   Genes: (M072_RS09800 or M072_RS02975) or M072_RS17395 or (M072_RS16930 or M072_RS07020)

12. Hydrolysis of Glycyl-L-glutamine, EC 3.4.11.23
   Glycyl-L-glutamine + H2O <-> L-glutamine + Glycine  (cytosol)
   Genes: (M072_RS02975 or M072_RS09800) or M072_RS17395 or (M072_RS16930 or M072_RS07020)

13. Hydrolysis of Glycyl-L-glutamate, EC 3.4.11.23
   Glycyl-L-glutamate + H2O <-> L-glutamate + Glycine  (cytosol)
   Genes: (M072_RS02975 or M072_RS09800) or M072_RS17395 or (M072_RS07020 or M072_RS16930)

14. Hydrolysis of Glycylleucine, EC 3.4.11.2
   Glycylleucine + H2O <-> Glycine + L-leucine  (cytosol)
   Genes: (M072_RS02975 or M072_RS09800) or M072_RS17395 or (M072_RS07020 or M072_RS16930)

15. Hydrolysis of Glycylphenylalanine, EC 3.4.11.2
   Glycylphenylalanine + H2O <-> Glycine + L-phenylalanine  (cytosol)
   Genes: (M072_RS02975 or M072_RS09800) or M072_RS17395 or (M072_RS16930 or M072_RS07020)

16. Hydrolysis of Prolylglycine, EC 3.4.13.18
   Glycylproline + H2O <-> Glycine + L-proline  (cytosol)
   Genes: (M072_RS09800 or M072_RS02975) or M072_RS17395 or (M072_RS16930 or M072_RS07020)

17. Hydrolysis of Glycyl-L-tyrosine, EC 3.4.11.23
   Glycyl-L-tyrosine + H2O <-> Glycine + L-tyrosine  (cytosol)
   Genes: (M072_RS09800 or M072_RS02975) or M072_RS17395 or (M072_RS07020 or M072_RS16930)

18. Gly-Cys aminopeptidase
   Gly-Cys + H2O -> L-cysteine + Glycine  (cytosol)
   Genes: (M072_RS09800 or M072_RS02975) or M072_RS17395 or (M072_RS16930 or M072_RS07020)

Subsystem: Peptide metabolism